Pathway: D-Amino acid metabolism - Paraburkholderia terrae
KEGG pathway pter00470
Organism: Paraburkholderia terrae (Prokaryotes > Bacteria > Betaproteobacteria > Paraburkholderia)
Derived from the reference map by orthology, which does not show that the pathway is active here.
Class: Metabolism > Metabolism of other amino acids

Hydroxyproline degradation, trans-4-hydroxy-L-proline => 2-oxoglutarate (module M00948, complete in this genome)
(1) Hydroxyproline <=> cis-4-Hydroxy-D-proline (R03296, EC 5.1.1.8). Catalysed by 4-hydroxyproline epimerase: C2L65_25805.
(2) cis-4-Hydroxy-D-proline => 1-Pyrroline-4-hydroxy-2-carboxylate. cis-4-Hydroxy-D-proline + Acceptor <=> 1-Pyrroline-4-hydroxy-2-carboxylate + Reduced acceptor (R11428, EC 1.5.99.-). Catalysed by D-hydroxyproline dehydrogenase subunit beta: C2L65_25800; D-hydroxyproline dehydrogenase subunit alpha: C2L65_25790; D-hydroxyproline dehydrogenase subunit gamma: C2L65_25795, C2L65_32375.
(3) 1-Pyrroline-4-hydroxy-2-carboxylate => 2,5-Dioxopentanoate. 1-Pyrroline-4-hydroxy-2-carboxylate + H2O <=> 2,5-Dioxopentanoate + Ammonia (R02280, EC 3.5.4.22). Catalysed by 1-pyrroline-4-hydroxy-2-carboxylate deaminase: C2L65_25810.
(4) 2,5-Dioxopentanoate => 2-Oxoglutarate. 2,5-Dioxopentanoate + NADP+ + H2O <=> 2-Oxoglutarate + NADPH + H+ (R00264, EC 1.2.1.26). Catalysed by 2,5-dioxopentanoate dehydrogenase: C2L65_17570, C2L65_18390, C2L65_19440, C2L65_30145, C2L65_31350, C2L65_33910.

Further reactions
L-Arginine <=> D-Arginine (R00567, EC 5.1.1.10). Catalysed by amino-acid racemase: C2L65_05550.
L-Alanine <=> D-Alanine (R00401, EC 5.1.1.1). Catalysed by alanine racemase: alr (C2L65_06215), alr (C2L65_22110).
D-Alanine => D-Alanyl-D-alanine. ATP + 2 D-Alanine <=> ADP + Orthophosphate + D-Alanyl-D-alanine (R01150, EC 6.3.2.4). Catalysed by D-alanine-D-alanine ligase: C2L65_13790.
L-Aspartate <=> D-Aspartate (R00491, EC 5.1.1.13). Catalysed by aspartate racemase: C2L65_17480, C2L65_23275.
L-Glutamine <=> D-Glutamine (R00579, EC 5.1.1.10). Catalysed by amino-acid racemase: C2L65_05550.
D-Glutamate => UDP-N-acetylmuramoyl-L-alanyl-D-glutamate. ATP + UDP-N-acetylmuramoyl-L-alanine + D-Glutamate <=> ADP + Orthophosphate + UDP-N-acetylmuramoyl-L-alanyl-D-glutamate (R02783, EC 6.3.2.9). Catalysed by UDP-N-acetylmuramoylalanine--D-glutamate ligase: C2L65_13810.
L-Glutamate <=> D-Glutamate (R00260, EC 5.1.1.3). Catalysed by glutamate racemase: C2L65_10245.
L-Serine <=> D-Serine (R00589, EC 5.1.1.10). Catalysed by amino-acid racemase: C2L65_05550.
L-Ornithine <=> D-Ornithine (R00672, EC 5.1.1.10). Catalysed by amino-acid racemase: C2L65_05550.
D-Phenylalanine => Phenylpyruvate. D-Phenylalanine + H2O + Quinone <=> Phenylpyruvate + Ammonia + Hydroquinone (R01374, EC 1.4.5.1). Catalysed by D-amino-acid dehydrogenase: C2L65_04050, C2L65_14420, C2L65_20290, C2L65_22115, C2L65_30245.
L-Cysteine <=> D-Cysteine (R00903, EC 5.1.1.10). Catalysed by amino-acid racemase: C2L65_05550.
L-Proline <=> D-Proline (R01255, EC 5.1.1.4). Catalysed by proline racemase: C2L65_21180, C2L65_32775.
LL-2,6-Diaminoheptanedioate <=> meso-2,6-Diaminoheptanedioate (R02735, EC 5.1.1.7). Catalysed by diaminopimelate epimerase: C2L65_00365.
meso-2,6-Diaminoheptanedioate => L-Lysine. meso-2,6-Diaminoheptanedioate <=> L-Lysine + CO2 (R00451, EC 4.1.1.20). Catalysed by diaminopimelate decarboxylase: lysA (C2L65_14505).
L-Lysine <=> D-Lysine (R00460, EC 5.1.1.10). Catalysed by amino-acid racemase: C2L65_05550.

Compounds on the reference map, across all species
Pyruvate; L-Glutamate; 2-Oxoglutarate; Oxaloacetate; Glycine; L-Alanine; L-Lysine; L-Aspartate; L-Arginine; L-Glutamine; L-Serine; L-Methionine; L-Ornithine; L-Phenylalanine; Acetaldehyde; L-Cysteine; D-Alanine; Putrescine; L-Histidine; L-Proline; Phenylpyruvate; L-Threonine; D-Glutamate; D-Aspartate; 5-Aminopentanoate; 2,5-Dioxopentanoate; D-Ornithine; N-Acetyl-L-glutamate; LL-2,6-Diaminoheptanedioate; meso-2,6-Diaminoheptanedioate; UDP-N-acetylmuramoyl-L-alanyl-D-glutamate; D-Lysine; D-Serine; D-Proline; D-Arginine; D-Cysteine; D-Glutamine; D-Threonine; D-Methionine; D-Alanyl-D-alanine; 5-Amino-2-oxopentanoic acid; Hydroxyproline; 4-Methylthio-2-oxobutanoic acid; Bacitracin; Cadaverine; D-Lombricine; 5-Oxo-D-proline; D-Phenylalanine; N-Phospho-D-lombricine; 6-Amino-2-oxohexanoate; 2-Amino-4-oxopentanoic acid; cis-4-Hydroxy-D-proline; 1-Pyrroline-2-carboxylate; 5-Guanidino-2-oxopentanoate; 5-D-Glutamyl-D-glutamyl-peptide; (2R,4S)-2,4-Diaminopentanoate; O-D-Alanyl-poly(ribitol phosphate); 1-Pyrroline-4-hydroxy-2-carboxylate; D-Alanyl-alanyl-poly(glycerolphosphate); (2R,5S)-2,5-Diaminohexanoate; N-Acetyl-D-phenylalanine; 2-Amino-5-oxohexanoate; Linatine; 2-Oxo-4-hydroxy-5-aminovalerate; Pyrrole-2-carboxylate; D-Histidine; Staphylopine; (2S)-2-Amino-4-{[(1R)-1-carboxy-2-(1H-imidazol-4-yl)ethyl]amino}butanoate; N-Acetyl-D-glutamate; N-[(3S)-3-Amino-3-carboxypropyl]-L-histidine; Pseudopaline

Modules complete in this genome
Hydroxyproline degradation, trans-4-hydroxy-L-proline => 2-oxoglutarate (M00948)

Related pathways
Glycolysis / Gluconeogenesis; Citrate cycle (TCA cycle); Alanine, aspartate and glutamate metabolism; Glycine, serine and threonine metabolism; Cysteine and methionine metabolism; Lysine biosynthesis; Lysine degradation; Arginine and proline metabolism; Histidine metabolism; Phenylalanine metabolism; Peptidoglycan biosynthesis; Pyruvate metabolism
